A KEGG organism pathway
Organism: Natronosporangium hydrolyticum (Prokaryotes > Bacteria > Actinomycetota > Natronosporangium)
Derived from the reference map by orthology, which does not show that the pathway is active here.

Reaction sequence 1:
Step 1: L-Valine <=> 3-Methyl-2-oxobutanoic acid. L-Valine + 2-Oxoglutarate <=> 3-Methyl-2-oxobutanoic acid + L-Glutamate (R01214, EC 2.6.1.42). Catalysed by branched-chain amino acid aminotransferase: JQS43_18760, JQS43_21055.
Step 2: 3-Methyl-2-oxobutanoic acid => 2-Dehydropantoate. 5,10-Methylenetetrahydrofolate + 3-Methyl-2-oxobutanoic acid + H2O <=> Tetrahydrofolate + 2-Dehydropantoate (R01226, EC 2.1.2.11). Catalysed by 3-methyl-2-oxobutanoate hydroxymethyltransferase: panB (JQS43_09235).
Step 3: 2-Dehydropantoate <=> (R)-Pantoate. (R)-Pantoate + NADP+ <=> 2-Dehydropantoate + NADPH + H+ (R02472, EC 1.1.1.169). Catalysed by 2-dehydropantoate 2-reductase: JQS43_16110, JQS43_08305.
Step 4: New starting compound: L-Aspartate => beta-Alanine. L-Aspartate <=> beta-Alanine + CO2 (R00489, EC 4.1.1.11). Catalysed by aspartate 1-decarboxylase: JQS43_01280.
Step 5: (R)-Pantoate + beta-Alanine => Pantothenate. ATP + (R)-Pantoate + beta-Alanine <=> AMP + Diphosphate + Pantothenate (R02473, EC 6.3.2.1). Catalysed by pantoate--beta-alanine ligase: JQS43_01285.

Reaction sequence 2:
Step 1: Pantothenate => D-4'-Phosphopantothenate. ATP + Pantothenate <=> ADP + D-4'-Phosphopantothenate (R03018, EC 2.7.1.33). Catalysed by type III pantothenate kinase: JQS43_01315.
Step 2: D-4'-Phosphopantothenate => (R)-4'-Phosphopantothenoyl-L-cysteine. CTP + D-4'-Phosphopantothenate + L-Cysteine <=> CMP + Diphosphate + (R)-4'-Phosphopantothenoyl-L-cysteine (R04231, EC 6.3.2.5). Catalysed by phosphopantothenoylcysteine decarboxylase / phosphopantothenate---cysteine ligase: coaBC (JQS43_12310).
Step 3: (R)-4'-Phosphopantothenoyl-L-cysteine => Pantetheine 4'-phosphate. (R)-4'-Phosphopantothenoyl-L-cysteine <=> Pantetheine 4'-phosphate + CO2 (R03269, EC 4.1.1.36). Catalysed by phosphopantothenoylcysteine decarboxylase / phosphopantothenate---cysteine ligase: coaBC.
Step 4: Pantetheine 4'-phosphate <=> Dephospho-CoA. ATP + Pantetheine 4'-phosphate <=> Diphosphate + Dephospho-CoA (R03035, EC 2.7.7.3). Catalysed by pantetheine-phosphate adenylyltransferase: coaD (JQS43_18495), coaD (JQS43_11385).
Step 5: Dephospho-CoA => CoA. ATP + Dephospho-CoA <=> ADP + CoA (R00130, EC 2.7.1.24). Catalysed by dephospho-CoA kinase: JQS43_14905.

Further reactions:
* 3-Aminopropanal => beta-Alanine. 3-Aminopropanal + NAD+ + H2O <=> beta-Alanine + NADH + H+ (R00904, EC 1.2.1.3). Catalysed by aldehyde dehydrogenase (NAD+): JQS43_15460, JQS43_03760, JQS43_06000.
* CoA + Apo-[acyl-carrier protein] => Acyl-carrier protein + Adenosine 3',5'-bisphosphate. CoA + Apo-[acyl-carrier protein] <=> Adenosine 3',5'-bisphosphate + Acyl-carrier protein (R01625, EC 2.7.8.7). Catalysed by holo-[acyl-carrier protein] synthase: JQS43_04230.
* Pyruvate => (S)-2-Acetolactate. (S)-2-Acetolactate + CO2 <=> 2 Pyruvate (R00226, EC 2.2.1.6). Catalysed by acetolactate synthase I/II/III large subunit: JQS43_18800; acetolactate synthase I/III small subunit: ilvN (JQS43_18795).
* (S)-2-Acetolactate => (R)-2,3-Dihydroxy-3-methylbutanoate. (R)-2,3-Dihydroxy-3-methylbutanoate + NADP+ <=> (S)-2-Acetolactate + NADPH + H+ (R04439, EC 1.1.1.86). Catalysed by ketol-acid reductoisomerase: ilvC (JQS43_18790).
* (R)-2,3-Dihydroxy-3-methylbutanoate => 3-Methyl-2-oxobutanoic acid. (R)-2,3-Dihydroxy-3-methylbutanoate <=> 3-Methyl-2-oxobutanoic acid + H2O (R04441, EC 4.2.1.9). Catalysed by dihydroxy-acid dehydratase: ilvD (JQS43_18805).
* 5,6-Dihydrouracil => 3-Ureidopropionate. 5,6-Dihydrouracil + H2O <=> 3-Ureidopropionate (R02269, EC 3.5.2.2). Catalysed by dihydropyrimidinase: JQS43_11995.
* 3-Ureidopropionate => beta-Alanine. 3-Ureidopropionate + H2O <=> beta-Alanine + CO2 + Ammonia (R00905, EC 3.5.1.6). Catalysed by beta-ureidopropionase / N-carbamoyl-L-amino-acid hydrolase: JQS43_19800.
* Pantetheine => Pantetheine 4'-phosphate. ATP + Pantetheine <=> ADP + Pantetheine 4'-phosphate (R02971, EC 2.7.1.33). Catalysed by type III pantothenate kinase: JQS43_01315.
* N-((R)-Pantothenoyl)-L-cysteine => (R)-4'-Phosphopantothenoyl-L-cysteine. ATP + N-((R)-Pantothenoyl)-L-cysteine <=> ADP + (R)-4'-Phosphopantothenoyl-L-cysteine (R04391, EC 2.7.1.33). Catalysed by type III pantothenate kinase: JQS43_01315.

Compounds on the reference map, across all species:
CoA; Pyruvate; L-Aspartate; Adenosine 3',5'-bisphosphate; L-Cysteine; beta-Alanine; Uracil; 3-Methyl-2-oxobutanoic acid; L-Valine; Acyl-carrier protein; 5,6-Dihydrouracil; (R)-Pantoate; Spermine; Pantetheine; Pantothenate; Dephospho-CoA; 2-Dehydropantoate; (R)-4-Dehydropantoate; (R)-3,3-Dimethylmalate; Pantetheine 4'-phosphate; 3-Ureidopropionate; D-4'-Phosphopantothenate; Apo-[acyl-carrier protein]; N-((R)-Pantothenoyl)-L-cysteine; (R)-2,3-Dihydroxy-3-methylbutanoate; (R)-4'-Phosphopantothenoyl-L-cysteine; 3-Aminopropanal; Pantothenol; (S)-2-Acetolactate; (R)-4-Phosphopantoate

Name of this pathway: Pantothenate and CoA biosynthesis - Natronosporangium hydrolyticum
KEGG pathway nhy00770
Class: Metabolism > Metabolism of cofactors and vitamins

Modules complete in this genome:
* Valine/isoleucine biosynthesis, pyruvate => valine / 2-oxobutanoate => isoleucine (M00019)
* Pantothenate biosynthesis, valine/L-aspartate => pantothenate (M00119)
* Coenzyme A biosynthesis, pantothenate => CoA (M00120)

Related pathways:
* Glycolysis / Gluconeogenesis; Pyrimidine metabolism; Alanine, aspartate and glutamate metabolism; Cysteine and methionine metabolism; Arginine and proline metabolism; beta-Alanine metabolism; Propanoate metabolism
